Folate biosynthesis in Anaerolinea thermophila UNI-1

Genome GCF_000199675.1 (Chloroflexota); 3 of 9 orthologous groups present.

- NIF3, GTP cyclohydrolase II (COG0327; EC 3.5.4.16): ANT_RS06185 (WP_013559655.1, 270 aa)
  GTP + H2O = 7,8-dihydroneopterin 3'-triphosphate + formate + H(+)
- FolC, Folylpolyglutamate synthase/Dihydrofolate synthase (COG0285; EC 6.3.2.12;EC 6.3.2.17): ANT_RS07670 (WP_013559942.1, 466 aa)
  7,8-dihydropteroate + L-glutamate + ATP = 7,8-dihydrofolate + ADP + phosphate + H(+); (6S)-5,6,7,8-tetrahydrofolyl-(gamma-L-Glu)(n) + L-glutamate + ATP = (6S)-5,6,7,8-tetrahydrofolyl-(gamma-L-Glu)(n+1) + ADP + phosphate + H(+)
- FolA, Dihydrofolate reductase (COG0262; EC 1.5.1.3): ANT_RS03450 (WP_013559120.1, 187 aa)
  (6S)-5,6,7,8-tetrahydrofolate + NADP(+) = 7,8-dihydrofolate + NADPH + H(+)
Not found in this genome: FolE (COG0302), FolE2 (COG1469), PhoA (COG1785), FolB (COG1539), FolK (COG0801), FolP (COG0294)
